Lipopolysaccharide biosynthesis in Puniceibacterium antarcticum

Class: Bacterial outer membrane biogenesis. Proteins placed by automatic annotation (unreviewed entries).

Member: 3-deoxy-8-phosphooctulonate synthase (EC 2.5.1.55). Genes: kdsA (P775_17250, A0A2G8RBH1)
  D-arabinose 5-phosphate + phosphoenolpyruvate + H2O = 3-deoxy-alpha-D-manno-2-octulosonate-8-phosphate + phosphate [RHEA:14053]
